Pyrimidine degradation in Limnohabitans 63ED37-2

Genome GCF_001412535.1 (Betaproteobacteria); 7 of 7 orthologous groups present.

- SsuD, Pyrimidine monooxygenase RutA (COG2141; EC 1.14.99.46): L63ED372_RS03740 (WP_197275319.1, 339 aa)
- PncA, Ureidoacrylate amidohydrolase (COG1335; EC 3.5.1.110): L63ED372_RS06165 (WP_062404378.1, 201 aa), L63ED372_RS12205 (WP_062406187.1, 200 aa)
- RidA, Enamine deaminase RidA (COG0251; EC 3.5.99.10): L63ED372_RS00275 (WP_019427185.1, 131 aa), L63ED372_RS07140 (WP_062404814.1, 152 aa), L63ED372_RS09230 (WP_062405531.1, 119 aa)
- NfnB, Malonic semialdehyde reductase (COG0778; EC 1.1.1.298): L63ED372_RS05350 (WP_062404117.1, 245 aa), L63ED372_RS09110 (WP_062405484.1, 212 aa)
- YdfG, 3-hydroxy acid dehydrogenase (COG4221; 1.1.1.298;EC 1.1.1.381): L63ED372_RS08600 (WP_062405315.1, 255 aa), L63ED372_RS15105 (WP_062408233.1, 256 aa)
- RutF, NADH-flavin reductase (COG1853; EC 1.5.1.42): L63ED372_RS00295 (WP_082431535.1, 182 aa), L63ED372_RS04900 (WP_062403965.1, 229 aa), L63ED372_RS08430 (WP_062405265.1, 210 aa)
- UraA, Xanthine/uracil permease (COG2233): L63ED372_RS02195 (WP_062402674.1, 493 aa)
